Organism: Solanum pennellii
Source: SpennelliiCyc enzyme list, placed on PMN pathways by enzyme name (computationally predicted pathway/genome database)

Steps:
1. umbelliferone + prenyl diphosphate => demethylsuberosin + diphosphate (EC 2.5.1.-)
   no enzyme is linked to this step in the database
   follows step 5
2. demethylsuberosin + dioxygen + NADPH => (+)-marmesin + NADP+ + H2O (EC 1.14.14.66)
   no enzyme is linked to this step in the database
3. (+)-marmesin + NADPH + dioxygen => psoralen + NADP+ + acetone + H2O (EC 1.14.14.141)
   enzyme: psoralen synthase, encoded by Sopen03g031000, Sopen03g031030, Sopen03g031040, Sopen03g031080, Sopen03g031120, Sopen11g023190
4. psoralen + NADPH + H2O => bergaptol + NADP+
   no enzyme is linked to this step in the database
5. bergaptol + S-adenosyl-L-methionine => bergapten + S-adenosyl-L-homocysteine (EC 2.1.1.69)
   no enzyme is linked to this step in the database

Genes (6): Sopen03g031000, Sopen03g031030, Sopen03g031040, Sopen03g031080, Sopen03g031120, Sopen11g023190

This is the pathway linear furanocoumarin biosynthesis

Identifier: PWY-5365
Pathway class: Coumarins Biosynthesis
Expected taxonomic range: Magnoliophyta
Evidence in the reference record: computational

Summary (from the reference record of this pathway):
Linear furanocoumarin biosynthesis is stimulated by fungal elicitors [PMID 6682038, 8062387] and stresses, such as wounding or acid fog, and serve to reinforce the cell wall. Biosynthesis of bergapten is the last fully elucidated step in this biosynthetic pathway. Further hydoxylated and methyl ester forms are known to be produced through a series of as yet unidentified reactions.
